Organism: Zea mays Oh43
Source: MaizeGDB_E2P2_Oh43 E2P2 pathway table (computationally predicted pathway/genome database)

Reactions in order:
1. S-adenosyl-L-methionine + (E)-caffeoyl-CoA => H+ + feruloyl-CoA + S-adenosyl-L-homocysteine (EC 2.1.1.104)
   enzyme: caffeoyl-CoA O-methyltransferase, encoded by Zm00039ab101970, Zm00039ab203610, Zm00039ab203620, Zm00039ab276380, Zm00039ab383530, Zm00039ab425210
2. feruloyl-CoA + 2-oxoglutarate + dioxygen => 6'-hydroxyferuloyl-CoA + succinate + CO2 (EC 1.14.11)
   no enzyme is linked to this step in the database
3. 6'-hydroxyferuloyl-CoA => scopoletin + coenzyme A (spontaneous)

Genes (6): Zm00039ab101970, Zm00039ab203610, Zm00039ab203620, Zm00039ab276380, Zm00039ab383530, Zm00039ab425210

The pathway described above is: scopoletin biosynthesis

Identifier: PWY-6792
Pathway class: Coumarins Biosynthesis
Linked pathways: (E)-caffeoyl-CoA -> phenylpropanoid biosynthesis
Evidence in the reference record: experimental
References: PMID 18547395

Summary (from the reference record of this pathway):
Scopoletin (7-hydroxy-6-methoxy coumarin) is a hydroxycoumarin. It is found in a number of plant species including Arabidopsis, cassava, sweet potato, sunflower, cotton and tobacco [PMID 19004461, 18547395]. Scopoletin is thought to be involved in plant defense responses. In tobacco, accumulation of scopoletin was shown to strongly correlate with tobacco mosaic virus-induced localized acquired resistance [PMID 12060240]. Scopoletin was indicated to have many pharmacological effects as well, such as antidepressant [PMID 20599906], anti-arthritic [PMID 21078410], anti-gastro-esophageal inflammatory [PMID 21163341], potential in ameliorate insulin resistance [PMID 20886413], and potential in treatment of hypertriglyceridemia [PMID 17786283]. In addition, it was also shown to have antitermite activity [PMID 20563628]. The biosynthesis pathway leading to scopoletin in plants is still largely unclear. Genetic and biochemical evidence in Arabidopsis supports that, in this plant, scopoletin is derived from feruloyl-CoA, not ferulate [PMID 18547395] as previously thought. A 2-oxoglutarate-dependent dioxygenase is responsible for the ortho-hydroxylation of feruloyl-CoA, an important branch point from lignin biosynthesis. Ortho-hydroxylation of the feruloyl-CoA aromatic ring is followed by trans-cis isomerization of the side chain, and subsequent lactonization to close the ring and yield scopoletin. The mechanism of the E-Z isomerization step in the biosynthesis of coumarins varies between genera or even species, for being either light-dependent photoisomerization or light-independent enzyme catalyzed isomerization [PMID 19004461]. It is not clear what mechanism is involved in the above depicted scopoletin biosynthesis pathway in Arabidopsis.
